L-arginine biosynthesis in Segatella copri DSM 18205

Class: Amino-acid biosynthesis. Proteins placed by automatic annotation (unreviewed entries).

Sub-pathway: N(2)-acetyl-L-ornithine from L-glutamate
Step 2 of 4: acetylglutamate kinase (EC 2.7.2.8). Genes: argB (PREVCOP_06533, D1PH14)
  N-acetyl-L-glutamate + ATP = N-acetyl-L-glutamyl 5-phosphate + ADP [RHEA:14629]
Step 3 of 4: N-acetyl-gamma-glutamyl-phosphate reductase (EC 1.2.1.38). Genes: argC (PREVCOP_04823, D1PC91)
  N-acetyl-L-glutamate 5-semialdehyde + phosphate + NADP(+) = N-acetyl-L-glutamyl 5-phosphate + NADPH + H(+) [RHEA:21588]

Sub-pathway: carbamoyl phosphate from bicarbonate
Step 1 of 1: carbamoyl-phosphate synthase (glutamine-hydrolyzing) (EC 6.3.5.5). Genes: carA (PREVCOP_04711, D1PBY1)
  hydrogencarbonate + L-glutamine + 2 ATP + H2O = carbamoyl phosphate + L-glutamate + 2 ADP + phosphate + 2 H(+) [RHEA:18633]
  L-glutamine + H2O = L-glutamate + NH4(+) [RHEA:15889]

Sub-pathway: L-arginine from L-ornithine and carbamoyl phosphate
Step 3 of 3: argininosuccinate lyase (EC 4.3.2.1). Genes: argH (PREVCOP_05367, D1PDS7)
  2-(N(omega)-L-arginino)succinate = fumarate + L-arginine [RHEA:24020]

Not placed at a step:
Member: N-succinylornithine carbamoyltransferase (EC 2.1.3.11). Genes: argF' (PREVCOP_04848, D1PCB6)
  N(2)-succinyl-L-ornithine + carbamoyl phosphate = N(2)-succinyl-L-citrulline + phosphate + H(+) [RHEA:25884]
Other members. Genes: argR (PREVCOP_04819, D1PC87), PREVCOP_04822 (D1PC90)
